5-phospho-alpha-D-ribose 1-diphosphate biosynthesis in Mycolicibacterium rutilum

Class: Metabolic intermediate biosynthesis. Proteins placed by automatic annotation (unreviewed entries).

Sub-pathway: 5-phospho-alpha-D-ribose 1-diphosphate from D-ribose 5-phosphate (route I)
Step 1 of 1: ribose-phosphate diphosphokinase (EC 2.7.6.1). Genes: prs (SAMN04489835_2613, A0A1H6JVL2)
  D-ribose 5-phosphate + ATP = 5-phospho-alpha-D-ribose 1-diphosphate + AMP + H(+) [RHEA:15609]
